HTT
Organism: Homo sapiens

Predicted complexes listed under this subunit:
- F8A1, HTT, RAB30, SNX21 [hu.MAP2]
- F8A1, HTT, RAB30 [hu.MAP2, hu.MAP3]
- HTT, FEZ1, CEP126 [CFinder, Compleat]